EMBL GEMs Halomonas salina B6: Anaplerotic Reactions
Organism: Halomonas salina B6
7 reactions and 8 genes.
The model file names no subsystems; reactions are grouped by the subsystem or pathway that their identifiers have in BiGG, VMH, KEGG or MetaCyc, so a group may be only a fragment of its pathway.

- Isocitrate => Glyoxylate + Succinate in the cytosol. Isocitrate lyase (EC 4.1.3.1), encoded by WP_040185965.1.
- Acetyl-CoA + Glyoxylate + H2O => CoA + H+ + L-Malate in the cytosol. Malate synthase (EC 2.3.3.9), encoded by WP_040183774.1.
- L-Malate + NAD+ => CO2 + NADH + Pyruvate in the cytosol. Malic enzyme (NAD) (EC 1.1.1.39), encoded by WP_040185004.1 or WP_040185117.1.
- H2O + Diphosphate => H+ + 2 Phosphate in the cytosol. Inorganic diphosphatase (EC 3.6.1.1), encoded by WP_040184642.1 or WP_040186214.1.
- H2O + Inorganic triphosphate => H+ + Phosphate + Diphosphate in the cytosol. Inorganic triphosphatase (EC 3.6.1.25), encoded by WP_040184642.1.
- CO2 + H2O + Phosphoenolpyruvate => H+ + Oxaloacetate + Phosphate in the cytosol. Phosphoenolpyruvate carboxylase (EC 4.1.1.31), encoded by WP_040187408.1.
- ATP + Oxaloacetate => ADP + CO2 + Phosphoenolpyruvate in the cytosol. Phosphoenolpyruvate carboxykinase (EC 4.1.1.49), encoded by WP_040184768.1.